Thiamine diphosphate biosynthesis in Xenorhabdus bovienii str. kraussei Quebec

Class: Cofactor biosynthesis. Proteins placed by automatic annotation (unreviewed entries).

Sub-pathway: thiamine phosphate from 4-amino-2-methyl-5-diphosphomethylpyrimidine and 4-methyl-5-(2-phosphoethyl)-thiazole
Step 1 of 1: thiamine phosphate synthase (EC 2.5.1.3). Genes: thiE (XBKQ1_220013, A0A077PIM9)
  4-methyl-5-(2-phosphooxyethyl)-thiazole + 4-amino-2-methyl-5-(diphosphooxymethyl)pyrimidine + H(+) = thiamine phosphate + diphosphate [RHEA:22328]
  2-(2-carboxy-4-methylthiazol-5-yl)ethyl phosphate + 4-amino-2-methyl-5-(diphosphooxymethyl)pyrimidine + 2 H(+) = thiamine phosphate + CO2 + diphosphate [RHEA:47848]
  2-[(2R,5Z)-2-carboxy-4-methylthiazol-5(2H)-ylidene]ethyl phosphate + 4-amino-2-methyl-5-(diphosphooxymethyl)pyrimidine + 2 H(+) = thiamine phosphate + CO2 + diphosphate [RHEA:47844]

Sub-pathway: thiamine phosphate from thiamine
Step 1 of 1: thiamine kinase (EC 2.7.1.89). Genes: thiK (XBKQ1_1850021, A0A077PEF5)
  thiamine + ATP = thiamine phosphate + ADP + H(+) [RHEA:12012]

Sub-pathway: thiamine diphosphate from thiamine phosphate
Step 1 of 1: thiamine-phosphate kinase (EC 2.7.4.16). Genes: thiL (XBKQ1_580082, A0A077PB55)
  thiamine phosphate + ATP = thiamine diphosphate + ADP [RHEA:15913]

Not placed at a step:
Member: tRNA uracil 4-sulfurtransferase (EC 2.8.1.4). Genes: thiI (XBKQ1_580094, A0A077PM80)
  [ThiI sulfur-carrier protein]-S-sulfanyl-L-cysteine + a uridine in tRNA + 2 reduced [2Fe-2S]-[ferredoxin] + ATP + H(+) = [ThiI sulfur-carrier protein]-L-cysteine + a 4-thiouridine in tRNA + 2 oxidized [2Fe-2S]-[ferredoxin] + AMP + diphosphate [RHEA:24176]
  [ThiS sulfur-carrier protein]-C-terminal Gly-Gly-AMP + S-sulfanyl-L-cysteinyl-[cysteine desulfurase] + AH2 = [ThiS sulfur-carrier protein]-C-terminal-Gly-aminoethanethioate + L-cysteinyl-[cysteine desulfurase] + A + AMP + 2 H(+) [RHEA:43340]
Member: phosphomethylpyrimidine synthase (EC 4.1.99.17). Genes: thiC (XBKQ1_220012, A0A077PEF2)
  5-amino-1-(5-phospho-beta-D-ribosyl)imidazole + S-adenosyl-L-methionine = 4-amino-2-methyl-5-(phosphooxymethyl)pyrimidine + CO + 5'-deoxyadenosine + formate + L-methionine + 3 H(+) [RHEA:24840]
Member: thiazole synthase (EC 2.8.1.10). Genes: thiG (XBKQ1_220016, A0A077PG07)
  [ThiS sulfur-carrier protein]-C-terminal-Gly-aminoethanethioate + 2-iminoacetate + 1-deoxy-D-xylulose 5-phosphate = [ThiS sulfur-carrier protein]-C-terminal Gly-Gly + 2-[(2R,5Z)-2-carboxy-4-methylthiazol-5(2H)-ylidene]ethyl phosphate + 2 H2O + H(+) [RHEA:26297]
Other members. Genes: thiD (XBKQ1_2690011, A0A077P812)
